A KEGG organism pathway
Organism: Clostridium felsineum DSM 794 (Prokaryotes > Bacteria > Clostridia > Clostridium)
Genes are placed on KEGG's reference pathway by orthology. The organism may not use every step.

Genes
pfkA (CLFE_039850): ATP-dependent 6-phosphofructokinase [K00850; EC 2.7.1.11]
ppk (CLFE_037480): polyphosphate kinase [K00937; EC 2.7.4.1]
pnp (CLFE_022920): polyribonucleotide nucleotidyltransferase [K00962; EC 2.7.7.8]
CLFE_042540: CC-adding tRNA nucleotidyltransferase [K00970; EC 2.7.7.19]
eno (CLFE_036550): Enolase [K01689; EC 4.2.1.11]
rho (CLFE_010220): transcription termination factor Rho [K03628]
recQ (CLFE_013900): ATP-dependent DNA helicase RecQ [K03654; EC 5.6.2.4]
hfq (CLFE_023190): host factor-I protein [K03666]
dnaK_1 (CLFE_018010): molecular chaperone DnaK [K04043]
groL (CLFE_013080): chaperonin GroEL [K04077; EC 5.6.1.7]
dbpA (CLFE_012570): ATP-dependent RNA helicase DeaD [K05592; EC 5.6.2.7]
cshE (CLFE_035170): ATP-dependent RNA helicase DeaD [K05592; EC 5.6.2.7]
cshA (CLFE_038990): ATP-dependent RNA helicase DeaD [K05592; EC 5.6.2.7]
rnr (CLFE_036530): ribonuclease R [K12573; EC 3.1.13.1]
rnjA (CLFE_021440): ribonuclease J [K12574; EC 3.1.-.-]
rny (CLFE_023000): ribonucrease Y [K18682; EC 3.1.-.-]

The pathway described above: RNA degradation - Clostridium felsineum DSM 794
KEGG pathway cfb03018
Class: Genetic Information Processing > Folding, sorting and degradation
